Phenylalanine, tyrosine and tryptophan biosynthesis - Mycolicibacterium poriferae
KEGG pathway mpof00400
Organism: Mycolicibacterium poriferae (Prokaryotes > Bacteria > Actinomycetota > Mycolicibacterium)
Derived from the reference map by orthology, which does not show that the pathway is active here.
Class: Metabolism > Amino acid metabolism

[Shikimate pathway, phosphoenolpyruvate + erythrose-4P => chorismate (module M00022, complete in this genome)]
1. Phosphoenolpyruvate + D-Erythrose 4-phosphate => 2-Dehydro-3-deoxy-D-arabino-heptonate 7-phosphate. Phosphoenolpyruvate + D-Erythrose 4-phosphate + H2O <=> 2-Dehydro-3-deoxy-D-arabino-heptonate 7-phosphate + Orthophosphate (R01826, EC 2.5.1.54). Catalysed by 3-deoxy-7-phosphoheptulonate synthase: aroG (MPOR_38470).
2. 2-Dehydro-3-deoxy-D-arabino-heptonate 7-phosphate => 3-Dehydroquinate. 2-Dehydro-3-deoxy-D-arabino-heptonate 7-phosphate <=> 3-Dehydroquinate + Orthophosphate (R03083, EC 4.2.3.4). Catalysed by 3-dehydroquinate synthase: aroB (MPOR_29680).
3. 3-Dehydroquinate <=> 3-Dehydroshikimate. 3-Dehydroquinate <=> 3-Dehydroshikimate + H2O (R03084, EC 4.2.1.10). Catalysed by 3-dehydroquinate dehydratase II: aroQ (MPOR_20750).
4. 3-Dehydroshikimate <=> Shikimate. Shikimate + NADP+ <=> 3-Dehydroshikimate + NADPH + H+ (R02413, EC 1.1.1.25). Catalysed by shikimate dehydrogenase: MPOR_49540.
5. Shikimate => Shikimate 3-phosphate. ATP + Shikimate <=> ADP + Shikimate 3-phosphate (R02412, EC 2.7.1.71). Catalysed by shikimate kinase: aroK_1 (MPOR_29670).
6. Shikimate 3-phosphate <=> 5-O-(1-Carboxyvinyl)-3-phosphoshikimate. Phosphoenolpyruvate + Shikimate 3-phosphate <=> Orthophosphate + 5-O-(1-Carboxyvinyl)-3-phosphoshikimate (R03460, EC 2.5.1.19). Catalysed by 3-phosphoshikimate 1-carboxyvinyltransferase: aroA (MPOR_20600).
7. 5-O-(1-Carboxyvinyl)-3-phosphoshikimate => Chorismate. 5-O-(1-Carboxyvinyl)-3-phosphoshikimate <=> Chorismate + Orthophosphate (R01714, EC 4.2.3.5). Catalysed by chorismate synthase: aroC (MPOR_29660).

[Tryptophan biosynthesis, chorismate => tryptophan (module M00023, partly present)]
1. Chorismate => Anthranilate. Chorismate + Ammonia <=> Anthranilate + Pyruvate + H2O (R00985, EC 4.1.3.27). Catalysed by anthranilate synthase component I: trpE (MPOR_31240). Alternatively: Chorismate + L-Glutamine <=> Anthranilate + Pyruvate + L-Glutamate (R00986, EC 4.1.3.27). Catalysed by anthranilate synthase component I: trpE.
2. Anthranilate <=> N-(5-Phospho-D-ribosyl)anthranilate. Reaction R01073. No gene is listed for this step.
3. N-(5-Phospho-D-ribosyl)anthranilate <=> 1-(2-Carboxyphenylamino)-1-deoxy-D-ribulose 5-phosphate (R03509, EC 5.3.1.24). Catalysed by phosphoribosyl isomerase A: priA_2 (MPOR_31180).
4. 1-(2-Carboxyphenylamino)-1-deoxy-D-ribulose 5-phosphate <=> Indoleglycerol phosphate. 1-(2-Carboxyphenylamino)-1-deoxy-D-ribulose 5-phosphate <=> Indoleglycerol phosphate + CO2 + H2O (R03508, EC 4.1.1.48). Catalysed by indole-3-glycerol phosphate synthase: trpC (MPOR_31260).
5. Indoleglycerol phosphate <=> L-Tryptophan. L-Serine + Indoleglycerol phosphate <=> L-Tryptophan + D-Glyceraldehyde 3-phosphate + H2O (R02722, EC 4.2.1.20). Catalysed by tryptophan synthase alpha chain: trpA (MPOR_31280); tryptophan synthase beta chain: trpB (MPOR_31270).

[Phenylalanine biosynthesis, chorismate => phenylpyruvate => phenylalanine (module M00024, partly present)]
1. Chorismate <=> Prephenate (R01715, EC 5.4.99.5). Catalysed by chorismate mutase: MPOR_50040, MPOR_51950.
2. Prephenate => Phenylpyruvate. Prephenate <=> Phenylpyruvate + H2O + CO2 (R01373, EC 4.2.1.51). Catalysed by prephenate dehydratase: pheA (MPOR_02780).
3. Phenylpyruvate <=> L-Phenylalanine. L-Phenylalanine + 2-Oxoglutarate <=> Phenylpyruvate + L-Glutamate (R00694, EC 2.6.1.9). Catalysed by histidinol-phosphate aminotransferase: pat (MPOR_02160), hisC (MPOR_31150).

[Tyrosine biosynthesis, chorismate => HPP => tyrosine (module M00025, partly present)]
1. Chorismate <=> Prephenate. Reaction R01715 (MPOR_50040, MPOR_51950), as in step 1 of module M00024.
2. Prephenate <=> 3-(4-Hydroxyphenyl)pyruvate. Prephenate + NAD+ <=> 3-(4-Hydroxyphenyl)pyruvate + CO2 + NADH + H+ (R01728, EC 1.3.1.12). Catalysed by prephenate dehydrogenase: tyrA (MPOR_01960).
3. 3-(4-Hydroxyphenyl)pyruvate <=> L-Tyrosine. L-Tyrosine + 2-Oxoglutarate <=> 3-(4-Hydroxyphenyl)pyruvate + L-Glutamate (R00734, EC 2.6.1.9). Catalysed by histidinol-phosphate aminotransferase: pat, hisC.

[Further reactions]
- L-Arogenate => L-Phenylalanine. L-Arogenate <=> L-Phenylalanine + H2O + CO2 (R00691, EC 4.2.1.51). Catalysed by prephenate dehydratase: pheA.
- Indoleglycerol phosphate <=> Indole. Indoleglycerol phosphate <=> Indole + D-Glyceraldehyde 3-phosphate (R02340, EC 4.2.1.20). Catalysed by tryptophan synthase alpha chain: trpA; tryptophan synthase beta chain: trpB.
- Indole => L-Tryptophan. L-Serine + Indole <=> L-Tryptophan + H2O (R00674, EC 4.2.1.20). Catalysed by tryptophan synthase alpha chain: trpA; tryptophan synthase beta chain: trpB.

[Modules complete in this genome]
- Shikimate pathway, phosphoenolpyruvate + erythrose-4P => chorismate (M00022)
